GMP biosynthesis in Helicobacter enhydrae

Class: Purine metabolism. Proteins placed by automatic annotation (unreviewed entries).

Sub-pathway: GMP from XMP (L-Gln route)
Step 1 of 1: GMP synthase (glutamine-hydrolyzing) (EC 6.3.5.2). Genes: guaA (BBW65_01385, A0A1B1U496)
  XMP + L-glutamine + ATP + H2O = GMP + L-glutamate + AMP + diphosphate + 2 H(+) [RHEA:11680]
